MapMan bin: DNA damage response > photoreactivation > class II photolyase (PHR1)
Species: Quercus lobata
Database: MapMan bin assignment (PLAZA 5.0)
Identifier: 14.9.2
Parent bin: DNA damage response > photoreactivation

Genes assigned to this bin (1):
- QL12p015122
